# Sphingolipid metabolism - Yersinia pseudotuberculosis IP 31758 (serotype O:1b)
KEGG pathway ypi00600
Organism: Yersinia pseudotuberculosis IP 31758 (serotype O:1b) (Prokaryotes > Bacteria > Enterobacteria > Yersinia)
Derived from the reference map by orthology, which does not show that the pathway is active here.
Class: Metabolism > Lipid metabolism

[Reactions]
Digalactosylceramide => Galactosylceramide. Digalactosylceramide + H2O <=> Galactosylceramide + D-Galactose (R04019, EC 3.2.1.22). Catalysed by alpha-galactosidase: agaN (YpsIP31758_2395).
Sulfatide => Galactosylceramide. Sulfatide + H2O <=> Galactosylceramide + Sulfate (R04856, EC 3.1.6.1). Catalysed by arylsulfatase: YpsIP31758_0931.
Lactosylceramide => Glucosylceramide. Lactosylceramide + H2O <=> Glucosylceramide + D-Galactose (R03355, EC 3.2.1.23). Catalysed by beta-galactosidase: lacZ (YpsIP31758_1629).
Gangliotriaosylceramide-II3 sulfate => Lactosylceramide sulfate. Gangliotriaosylceramide-II3 sulfate + H2O <=> Lactosylceramide sulfate + N-Acetyl-D-galactosamine (R12963, EC 3.2.1.52). Catalysed by hexosaminidase: chb (YpsIP31758_2903).
Globoside => alpha-D-Galactosyl-(1->4)-beta-D-galactosyl-(1->4)-beta-D-glucosyl-(1<->1)-ceramide. alpha-D-Galactosyl-(1->4)-beta-D-galactosyl-(1->4)-beta-D-glucosyl-(1<->1)-ceramide + N-Acetyl-D-galactosamine <=> Globoside + H2O (R04184, EC 3.2.1.52). Catalysed by hexosaminidase: chb.
alpha-D-Galactosyl-(1->4)-beta-D-galactosyl-(1->4)-beta-D-glucosyl-(1<->1)-ceramide => Lactosylceramide. alpha-D-Galactosyl-(1->4)-beta-D-galactosyl-(1->4)-beta-D-glucosyl-(1<->1)-ceramide + H2O <=> D-Galactose + Lactosylceramide (R03618, EC 3.2.1.22). Catalysed by alpha-galactosidase: agaN.
N-Acetyl-D-galactosaminyl-(N-acetylneuraminyl)-D-galactosyl-D-glucosylceramide => GM3. N-Acetyl-D-galactosaminyl-(N-acetylneuraminyl)-D-galactosyl-D-glucosylceramide + H2O <=> GM3 + N-Acetyl-D-galactosamine (R04586, EC 3.2.1.52). Catalysed by hexosaminidase: chb.
GA2 => Lactosylceramide. GA2 + H2O <=> Lactosylceramide + N-Acetyl-D-galactosamine (R03492, EC 3.2.1.52). Catalysed by hexosaminidase: chb.

[Compounds on the reference map, across all species]
L-Serine; Palmitoyl-CoA; N-Acylsphingosine; Sphingosine; Ethanolamine phosphate; Sphingomyelin; Sphinganine; Sphinganine 1-phosphate; Glucosylceramide; Lactosylceramide; Psychosine; Galactosylceramide; 3-Dehydrosphinganine; Ceramide 1-phosphate; D-Glucosylsphingosine; Globoside; Lactosylceramide sulfate; Sphingosyl-phosphocholine; GM3; alpha-D-Galactosyl-(1->4)-beta-D-galactosyl-(1->4)-beta-D-glucosyl-(1<->1)-ceramide; N-Acetyl-D-galactosaminyl-(N-acetylneuraminyl)-D-galactosyl-D-glucosylceramide; D-Galactosyl-N-acetyl-D-galactosaminyl-(N-acetylneuraminyl)-D-galactosyl-D-glucosylceramide; Ceramide 2-aminoethylphosphonate; Ceramide phosphoethanolamine; Sphingosine 1-phosphate; Sulfatide; Digalactosylceramide; Digalactosylceramide sulfate; GM4; GA2; GA1; Dihydroceramide; Phytosphingosine; Phytoceramide; Gangliotriaosylceramide-II3 sulfate

[Related pathways]
Glycine, serine and threonine metabolism
